Organism: Chenopodium quinoa
Source: MapMan bin assignment (MapMan store resource 546)

Genes assigned to this bin (15):
aur62042619-ra, aur62033703-ra, aur62016400-ra, aur62028854-ra, aur62016253-ra, aur62016403-ra, aur62016941-ra, aur62005701-ra, aur62015372-ra, aur62033573-ra, aur62005899-ra, aur62019671-ra, aur62030896-ra, aur62014762-ra, aur62041425-ra

MapMan bin: Protein modification > phosphorylation > protein aspartate phosphatase superfamily > FCP phosphatase families > subcluster H/CPL3-4 phosphatase
Identifier: 18.4.26.1.6
Parent bin: Protein modification > phosphorylation > protein aspartate phosphatase superfamily > FCP phosphatase families
